Organism: Dokdonella immobilis. Proteins placed by automatic annotation (unreviewed entries).

Sub-pathway: (S)-allantoin from urate
Step 3 of 3: 2-oxo-4-hydroxy-4-carboxy-5-ureidoimidazoline decarboxylase (EC 4.1.1.97). Genes: SAMN05216289_13926 (A0A1I5AKY9)
  5-hydroxy-2-oxo-4-ureido-2,5-dihydro-1H-imidazole-5-carboxylate + H(+) = (S)-allantoin + CO2 [RHEA:26301]

Pathway: urate degradation (purine metabolism) in Dokdonella immobilis.
